Calystegine biosynthesis

Organism: Corchorus olitorius
Source: Plant Reactome R-COL-1119350; GO: tropane alkaloid biosynthetic process (GO:0009710)

Inferred computationally, by protein orthology, from the curated rice pathway; names of forms and residue numbers follow that pathway's proteins.

Part of: Secondary metabolism

Steps:

Reaction 1: Tropinone reductase
NADPH + H+ + tropinone => NADP+ + pseudotropine
Location: cytosol
Catalysed by: A0A1R3GZS7, tropinone reductase activity (EC 1.1.1.236)

Participating genes (1): A0A1R3GZS7